One subsystem of 1795832.3 (emmamglass/ProbioticsAndWomensHealth), a genome-scale metabolic model of Eikenella halliae: 19 reactions and 29 genes.
The model file names no subsystems; reactions are grouped by the subsystem or pathway that their identifiers have in BiGG, VMH, KEGG or MetaCyc, so a group may be only a fragment of its pathway.
Gene identifiers with a prefix, such as ipa:Isop_0585, appear to be sequence matches in KEGG and can belong to other species.

1. 2-Phospho-D-glycerate 2,3-phosphomutase, EC 5.4.2.1, 5.4.2.11, 5.4.2.12
   3-Phosphoglycerate <-> 2-Phospho-D-glycerate  (cytosol)
   Genes: ipa:Isop_0585 or ecor:SAMEA4412678_0262

2. 14-3-2-protein, EC 4.2.1.11
   2-Phospho-D-glycerate <-> H2O + Phosphoenolpyruvate  (cytosol)
   Genes: ecor:SAMEA4412678_1374

3. Gtp:Oxaloacetate Carboxy-Lyase (Adding Gtp;Phosphoenolpyruvate-Forming), EC 4.1.1.32
   Oxaloacetate + GTP <-> CO2 + GDP + Phosphoenolpyruvate  (cytosol)
   Genes: tbz:BK011_03200

4. 3-PGK, EC 2.7.2.3
   ATP + 3-Phosphoglycerate <-> 1,3-Bisphospho-D-glycerate + ADP  (cytosol)
   Genes: ecor:SAMEA4412678_1052 or dsd:GD606_04755

5. 3-phosphoglyceraldehyde dehydrogenase, EC 1.2.1.12, 1.2.1.59
   Glyceraldehyde3-phosphate + NAD + Phosphate <-> NADH + H+ + 1,3-Bisphospho-D-glycerate  (cytosol)
   Genes: ecor:SAMEA4412678_1896

6. ALCOHOL-DEHYDROG-RXN, EC 1.1.1.1, 1.1.1.71
   Ethanol + NAD <-> NADH + H+ + Acetaldehyde  (cytosol)
   Genes: std:SPPN_10495 or reh:H16_B1699 or eex:EZJ17_08320

7. Aldehyde Dehydrogenase, Putative (Aldh), EC 1.2.1.3, 1.2.1.5
   H2O + NAD + Acetaldehyde <-> NADH + Acetate + 2 H+  (cytosol)
   Genes: ecor:SAMEA4412678_1070 or sld:T261_0279

8. Enzyme N6-(Dihydrolipoyl)Lysine:Nad+ Oxidoreductase; Dihydrolipoyl Dehydrogenase, EC 1.8.1.4
   Dihydrolipoamide-E + NAD <-> Enzyme N6-(lipoyl)lysine + NADH + H+  (cytosol)
   Genes: ecor:SAMEA4412678_1047 or eex:EZJ17_08590 or ecor:SAMEA4412678_0913

9. DIHYDLIPACETRANS-RXN, EC 2.3.1.12
   Acetyl-CoA + Dihydrolipoamide <-> CoA + S-Acetyldihydrolipoamide  (cytosol)
   Genes: eex:EZJ17_06375 or nek:CGZ77_11695 or dca:Desca_0775

10. 2-(alpha-Hydroxyethyl)thiamine diphosphate:lipoamide, EC 1.2.4.1
   Lipoamide + 2-Hydroxyethyl-ThPP <-> TPP + S-Acetyldihydrolipoamide  (cytosol)
   Genes: ecor:SAMEA4412678_1522

11. pyruvate dehydrogenase E1 component alpha subunit, EC 1.2.4.1, 2.2.1.6, 4.1.1.1
   TPP + Pyruvate + H+ -> 2-Hydroxyethyl-ThPP + CO2  (cytosol)
   Genes: ecor:SAMEA4412678_1522 or ecor:SAMEA4412678_1674 or ecor:SAMEA4412678_1673 or rub:GBA63_11955

12. RXN-6182, EC 5.3.1.9
   6-O-phosphonato-alpha-D-glucopyranose <-> 6-O-phosphonato-beta-D-fructofuranose  (cytosol)
   Genes: ecor:SAMEA4412678_0850

13. D-fructose 1,6-diphosphatase, EC 3.1.3.11
   1,6-di-O-phosphonato-beta-D-fructofuranose + H2O <-> Phosphate + 6-O-phosphonato-beta-D-fructofuranose  (cytosol)
   Genes: eex:EZJ17_05600

14. Phosphoglucomutase, EC 5.4.2.2, 5.4.2.5
   Glucose-1-phosphate <-> D-glucose-6-phosphate  (cytosol)
   Genes: ecor:SAMEA4412678_0080 or salx:SALLE_v1c03860

15. Glucose-6-Phosphate Isomerase, EC 5.1.3.15, 5.3.1.9
   D-glucose-6-phosphate <-> beta-D-Glucose 6-phosphate  (cytosol)
   Genes: ecor:SAMEA4412678_0850 or stek:AXG53_18125

16. Glucose-6-Phosphate Isomerase, EC 5.3.1.9
   beta-D-Glucose 6-phosphate <-> D-fructose-6-phosphate  (cytosol)
   Genes: ecor:SAMEA4412678_0850

17. Itp:Oxaloacetate Carboxy-Lyase (Adding Itp; Phosphoenolpyruvate-Forming), EC 4.1.1.32
   Oxaloacetate + ITP -> IDP + CO2 + Phosphoenolpyruvate  (cytosol)
   Genes: tbz:BK011_03200

18. 1,6-Diphosphofructose aldolase, EC 4.1.2.13
   1,6-di-O-phosphonato-beta-D-fructofuranose <-> Glycerone-phosphate + Glyceraldehyde3-phosphate  (cytosol)
   Genes: ecor:SAMEA4412678_1491

19. Triosephosphate Isomerase, EC 5.3.1.1
   Glyceraldehyde3-phosphate <-> Glycerone-phosphate  (cytosol)
   Genes: ecor:SAMEA4412678_1502

Genes: ipa:Isop_0585, ecor:SAMEA4412678_0262, ecor:SAMEA4412678_1052, dsd:GD606_04755, std:SPPN_10495, reh:H16_B1699, eex:EZJ17_08320, ecor:SAMEA4412678_1522, ecor:SAMEA4412678_1674, ecor:SAMEA4412678_1673, rub:GBA63_11955, ecor:SAMEA4412678_1896, ecor:SAMEA4412678_1047, eex:EZJ17_08590, ecor:SAMEA4412678_0913, eex:EZJ17_06375, nek:CGZ77_11695, dca:Desca_0775, ecor:SAMEA4412678_0850, stek:AXG53_18125, eex:EZJ17_05600, ecor:SAMEA4412678_0080, salx:SALLE_v1c03860, tbz:BK011_03200, ecor:SAMEA4412678_1070, sld:T261_0279, ecor:SAMEA4412678_1502, ecor:SAMEA4412678_1491, ecor:SAMEA4412678_1374

Subsystem: Glycolysis / Gluconeogenesis